Organism: Nelumbo nucifera. Proteins placed by automatic annotation (unreviewed entries).

Sub-pathway: lanosterol from farnesyl diphosphate
Step 1 of 3: squalene synthase (EC 2.5.1.21). Genes: LOC104602023 (A0A1U8A906), HUJ06_016867 (A0A822ZR02)
  2 (2E,6E)-farnesyl diphosphate + NADPH + H(+) = squalene + 2 diphosphate + NADP(+) [RHEA:32295]
  2 (2E,6E)-farnesyl diphosphate + NADH + H(+) = squalene + 2 diphosphate + NAD(+) [RHEA:32299]
Step 2 of 3: squalene monooxygenase (EC 1.14.14.17). Genes: LOC104591228 (A0A1U7Z7D7), LOC104609137 (A0A1U8BBT6), HUJ06_015915 (A0A822Z980), HUJ06_018179 (A0A822ZSM3)
  squalene + reduced [NADPH--hemoprotein reductase] + O2 = (S)-2,3-epoxysqualene + oxidized [NADPH--hemoprotein reductase] + H2O + H(+) [RHEA:25282]

Pathway: lanosterol biosynthesis (terpene metabolism) in Nelumbo nucifera.
